CTP biosynthesis via de novo pathway in Segatella buccae ATCC 33574

Class: Pyrimidine metabolism. Proteins placed by automatic annotation (unreviewed entries).

Sub-pathway: UDP from UMP (UMPK route)
Step 1 of 1: UMP kinase (EC 2.7.4.22). Genes: pyrH (HMPREF6485_0113, E6K3C8)
  UMP + ATP = UDP + ADP [RHEA:24400]

Sub-pathway: CTP from UDP
Step 2 of 2: CTP synthase (glutamine hydrolyzing) (EC 6.3.4.2). Genes: pyrG (HMPREF6485_2675, E6KAN9)
  UTP + L-glutamine + ATP + H2O = CTP + L-glutamate + ADP + phosphate + 2 H(+) [RHEA:26426]
  L-glutamine + H2O = L-glutamate + NH4(+) [RHEA:15889]
  UTP + NH4(+) + ATP = CTP + ADP + phosphate + 2 H(+) [RHEA:16597]
